Nucleotide excision repair - Formosa sp. Hel1_33_131
KEGG pathway for03420
Organism: Formosa sp. Hel1_33_131 (Prokaryotes > Bacteria > Bacteroidota > Formosa)
Projected from a reference pathway through KEGG orthologs, so not all of it need apply to this organism.
Class: Genetic Information Processing > Replication and repair

Genes
FORMB_19870: transcription-repair coupling factor [K03723; EC 5.6.2.4]
FORMB_00820: excinuclease ABC subunit
FORMB_23220: excinuclease ABC subunit
FORMB_02620: excinuclease ABC subunit
FORMB_15350: excinuclease ABC subunit
